Pathway: Phosphotransferase system (PTS) - Tatumella ptyseos
KEGG pathway tpty02060
Organism: Tatumella ptyseos (Prokaryotes > Bacteria > Enterobacteria > Tatumella)
The steps and any description are KEGG's general ones. This genome's genes are matched to them by orthology.
Class: Environmental Information Processing > Membrane transport

Interactions and regulation (reference wiring, genes placed by orthology):
  Key: -> activation, -| inhibition, => induced expression, =| repressed expression, --- binding, -+- dissociation, ..> indirect effect, -/- lost interaction, ... state change.
  ptsI_2 -> ptsH (phosphorylation)
  ptsH -> crr; ptsG; bglF; the complex of treB + crr; the complex of lacE_2 + licB + chbA; the complex of manZ + manY + manX (phosphorylation)
  crr is linked to D-Glucose 6-phosphate (relation type not given)
  The complex of manZ + manY + manX is linked to D-Mannose 6-phosphate (relation type not given)
  ptsG is linked to N-Acetyl-D-glucosamine 6-phosphate (relation type not given)
  crr is linked to Maltose 6'-phosphate/D-Glucose 6-phosphate (relation type not given)
  bglF is linked to Arbutin 6-phosphate/Salicin 6-phosphate (relation type not given)
  crr is linked to Arbutin 6-phosphate/Salicin 6-phosphate/6-Phospho-beta-D-glucosyl-(1,4)-D-glucose (relation type not given)
  crr is linked to N-Acetylmuramic acid 6-phosphate (relation type not given)
  The complex of treB + crr is linked to alpha,alpha'-Trehalose 6-phosphate (relation type not given)
  The complex of lacE_2 + licB + chbA is linked to N,N'-Diacetylchitobiose 6'-phosphate/6-Phospho-beta-D-glucosyl-(1,4)-D-glucose (relation type not given)
  ptsI_2 -> fruB/ptsH (phosphorylation)
  fruB/ptsH -> fruA_1/fruA_4/fruA_2 (phosphorylation)
  D-Glucose is linked to crr (relation type not given)
  D-Mannose is linked to the complex of manZ + manY + manX (relation type not given)
  lacC is linked to beta-D-Fructose 1,6-bisphosphate (relation type not given)
  N-Acetyl-D-glucosamine is linked to ptsG (relation type not given)
  Maltose/D-Glucose is linked to crr (relation type not given)
  ptsI_1 -> ptsO (phosphorylation)
  ptsO -> ptsN (phosphorylation)
  Arbutin/Salicin is linked to bglF (relation type not given)
  Arbutin/Salicin/Cellobiose is linked to crr (relation type not given)
  Nitrogen is linked to ptsN (relation type not given)
  alpha,alpha-Trehalose is linked to the complex of treB + crr (relation type not given)
  N-Acetylmuramate is linked to crr (relation type not given)
  Cellobiose/Chitobiose is linked to the complex of lacE_2 + licB + chbA (relation type not given)

Genes:
  ptsI_2 (NCTC11468_02688): Phosphoenolpyruvate-protein phosphotransferase [K08483; EC 2.7.3.9]
  ptsH (NCTC11468_02687): Phosphocarrier protein HPr [K02784]
  crr (NCTC11468_02689): Glucose-specific phosphotransferase enzyme IIA component [K02777; EC 2.7.1.-]
  ptsG (NCTC11468_01184): EIICBA-Glc [K02804; EC 2.7.1.193]
  bglF (NCTC11468_03133): EIIBCA-Bgl [K02757; EC 2.7.1.-]
  treB (NCTC11468_01752): EIIBC-Tre [K02819; EC 2.7.1.201]
  chbA (NCTC11468_00823): N,N'-diacetylchitobiose-specific phosphotransferase enzyme IIA component [K02759; EC 2.7.1.196, 2.7.1.205]
  licB (NCTC11468_00825): Lichenan-specific phosphotransferase enzyme IIB component [K02760; EC 2.7.1.196, 2.7.1.205]
  lacE_2 (NCTC11468_00824): EIICB-Lac [K02761]
  manX (NCTC11468_00816): EIIAB-Man [K02794; EC 2.7.1.191]
  manY (NCTC11468_00817): PTS system mannose-specific EIIC component [K02795]
  manZ (NCTC11468_00818): PTS system mannose-specific EIID component [K02796]
  fruB (NCTC11468_02444): Pseudo-HPr [K11183; EC 2.7.1.202]
  fruA_1 (NCTC11468_01653): EIIBC-Fru [K02770; EC 2.7.1.202]
  fruA_4 (NCTC11468_02442): EIIBC-Fru [K02770; EC 2.7.1.202]
  fruA_2 (NCTC11468_01654): EIIBC-Fru [K02769; EC 2.7.1.202]
  lacC (NCTC11468_02443): Tagatose-6-phosphate kinase [K00882; EC 2.7.1.56]
  ptsI_1 (NCTC11468_00847): Phosphoenolpyruvate-protein phosphotransferase [K08484; EC 2.7.3.9]
  ptsO (NCTC11468_00276): Phosphocarrier protein NPr [K08485]
  ptsN (NCTC11468_00278): Nitrogen regulatory protein [K02806; EC 2.7.1.-]
